EMBL GEMs Mycoplasma canis PG 14: Transport, extracellular
Organism: Mycoplasma canis PG 14
27 reactions and 4 genes.
The model file names no subsystems; reactions are grouped by the subsystem or pathway that their identifiers have in BiGG, VMH, KEGG or MetaCyc, so a group may be only a fragment of its pathway.

1. Acetoacetate transport via proton symport (ACACt2)
   Acetoacetate [extracellular space] + H+ [extracellular space] <=> Acetoacetate [cytosol] + H+ [cytosol]

2. Acetaldehyde reversible transport (ACALDt)
   Acetaldehyde [extracellular space] <=> Acetaldehyde [cytosol]
   Genes: none (spontaneous)

3. 2 oxoglutarate reversible transport via symport (AKGt2r)
   2-Oxoglutarate [extracellular space] + H+ [extracellular space] <=> 2-Oxoglutarate [cytosol] + H+ [cytosol]

4. ARGtiDF (ARGt5r)
   L-Arginine [extracellular space] <=> L-Arginine [cytosol]

5. Benzoate transport (diffusion) (BZt)
   Benzoate [extracellular space] <=> Benzoate [cytosol]
   Genes: none (spontaneous)

6. CO2 transporter via diffusion (CO2t)
   CO2 [extracellular space] <=> CO2 [cytosol]
   Genes: none (spontaneous)

7. Iron  II  transport (FE2t)
   Fe2+ [extracellular space] => Fe2+ [cytosol]

8. Glyceraldehyde facilitated diffusion (GLYALDt)
   D-Glyceraldehyde [extracellular space] <=> D-Glyceraldehyde [cytosol]
   Genes: WP_004794211.1

9. Glycolate transport via proton symport, reversible (GLYCLTt2r)
   Glycolate [extracellular space] + H+ [extracellular space] <=> Glycolate [cytosol] + H+ [cytosol]

10. Glycerol transport via channel (GLYCt)
   Glycerol [cytosol] <=> Glycerol [extracellular space]
   Genes: WP_004794211.1

11. Guanine transport (GUAt)
   Guanine [extracellular space] <=> Guanine [cytosol]

12. H2O transport via diffusion (H2Ot)
   H2O [extracellular space] <=> H2O [cytosol]
   Genes: none (spontaneous)

13. H2St
   Hydrogen sulfide [extracellular space] <=> Hydrogen sulfide [cytosol]
   Genes: none (spontaneous)

14. Hypoxanthine transport (HYXNt)
   Hypoxanthine [extracellular space] <=> Hypoxanthine [cytosol]

15. Potassium reversible transport  via proton symport (Kt2r)
   H+ [extracellular space] + Potassium [extracellular space] => H+ [cytosol] + Potassium [cytosol]
   Genes: WP_004794882.1 or (WP_004794880.1 and WP_004794882.1)

16. LYStiDF (LYSt5r)
   L-Lysine [extracellular space] <=> L-Lysine [cytosol]

17. Nicotinic acid transport (NACt)
   Nicotinate [extracellular space] => Nicotinate [cytosol]

18. Sodium proton antiporter (H:NA is 1.5) (NAt3_15)
   2 Sodium [cytosol] + 3 H+ [extracellular space] => 3 H+ [cytosol] + 2 Sodium [extracellular space]

19. Ammonia reversible transport (NH4t)
   Ammonium [extracellular space] <=> Ammonium [cytosol]
   Genes: none (spontaneous)

20. Nmntp (NMNTP)
   H+ [extracellular space] + NMN [extracellular space] => H+ [cytosol] + NMN [cytosol]

21. O2 transport  diffusion (O2t)
   O2 [extracellular space] <=> O2 [cytosol]
   Genes: none (spontaneous)

22. Putrescine transport in via proton symport, reversible (PTRCt2)
   H+ [extracellular space] + Putrescine [extracellular space] => H+ [cytosol] + Putrescine [cytosol]

23. Putrescine/ornithine antiporter (PTRCORNt7)
   Ornithine [cytosol] + Putrescine [extracellular space] <=> Putrescine [cytosol] + Ornithine [extracellular space]
   Genes: WP_004795308.1

24. Ornithine transport via diffusion (ORNt)
   Ornithine [extracellular space] <=> Ornithine [cytosol]

25. SO4t4 2 (SO4t4_2)
   2 Sodium [extracellular space] + Sulfate [extracellular space] => 2 Sodium [cytosol] + Sulfate [cytosol]

26. Thiamine transport in via proton symport (THMt2)
   H+ [extracellular space] + Thiamin [extracellular space] => H+ [cytosol] + Thiamin [cytosol]

27. Urea transport via facilitate diffusion (UREAt)
   Urea [extracellular space] <=> Urea [cytosol]
   Genes: WP_004794211.1

Genes: WP_004794211.1, WP_004794882.1, WP_004794880.1, WP_004795308.1